Organism: Calcarius ornatus. Proteins placed by automatic annotation (unreviewed entries).

Sub-pathway: hypotaurine from L-cysteine
Step 1 of 2: cysteine dioxygenase (EC 1.13.11.20). Genes: Cdo1 (CALORN_R05319, A0A851ZSU6)
  L-cysteine + O2 = 3-sulfino-L-alanine + H(+) [RHEA:20441]

Pathway: taurine biosynthesis (organosulfur biosynthesis) in Calcarius ornatus.
